Regulon: Cucsa.126860 targets
Species: Cucumis sativus
Database: PlantRegMap
Method: promoter scan with the factor's binding motif, no further support

Genes with the motif in their promoter (1498):
Cucsa.281130, Cucsa.356390, Cucsa.172410, Cucsa.174120, Cucsa.088140, Cucsa.073770, Cucsa.359700, Cucsa.084840, Cucsa.087960, Cucsa.273410, Cucsa.127080, Cucsa.178750, Cucsa.359710, Cucsa.302260, Cucsa.334300, Cucsa.120320, Cucsa.342810, Cucsa.043370, Cucsa.280450, Cucsa.090550, Cucsa.248930, Cucsa.258020, Cucsa.395750, Cucsa.117760, Cucsa.169270,
Cucsa.095430, Cucsa.311650, Cucsa.240890, Cucsa.099600, Cucsa.072880, Cucsa.174750, Cucsa.163660, Cucsa.259620, Cucsa.170670, Cucsa.340070, Cucsa.379910, Cucsa.104860, Cucsa.327690, Cucsa.157930, Cucsa.012190, Cucsa.103400, Cucsa.367260, Cucsa.078410, Cucsa.197870, Cucsa.360380, Cucsa.322430, Cucsa.300630, Cucsa.119100, Cucsa.005460, Cucsa.252750,
Cucsa.103540, Cucsa.046260, Cucsa.144000, Cucsa.240600, Cucsa.222820, Cucsa.285150, Cucsa.019660, Cucsa.360550, Cucsa.119810, Cucsa.378680, Cucsa.130460, Cucsa.196560, Cucsa.308160, Cucsa.066910, Cucsa.280590, Cucsa.338640, Cucsa.232440, Cucsa.108580, Cucsa.176180, Cucsa.253100, Cucsa.244430, Cucsa.198560, Cucsa.265710, Cucsa.186410, Cucsa.066750,
Cucsa.198170, Cucsa.089070, Cucsa.228330, Cucsa.291780, Cucsa.103480, Cucsa.303310, Cucsa.066060, Cucsa.341080, Cucsa.357360, Cucsa.116360, Cucsa.239550, Cucsa.240850, Cucsa.053650, Cucsa.341110, Cucsa.257790, Cucsa.139730, Cucsa.022950, Cucsa.207250, Cucsa.107160, Cucsa.311980, Cucsa.079100, Cucsa.102500, Cucsa.244330, Cucsa.019640, Cucsa.131240,
Cucsa.164660, Cucsa.076970, Cucsa.095630, Cucsa.278250, Cucsa.077470, Cucsa.058730, Cucsa.348930, Cucsa.308150, Cucsa.104190, Cucsa.219730, Cucsa.280500, Cucsa.261770, Cucsa.043300, Cucsa.310930, Cucsa.213560, Cucsa.348660, Cucsa.192690, Cucsa.388310, Cucsa.144110, Cucsa.257430, Cucsa.312250, Cucsa.304170, Cucsa.165010, Cucsa.149870, Cucsa.166750,
Cucsa.166140, Cucsa.244590, Cucsa.072150, Cucsa.320660, Cucsa.203600, Cucsa.130740, Cucsa.047190, Cucsa.339060, Cucsa.133480, Cucsa.291580, Cucsa.308460, Cucsa.074180, Cucsa.334240, Cucsa.325260, Cucsa.213350, Cucsa.307460, Cucsa.378550, Cucsa.265870, Cucsa.175330, Cucsa.285450, Cucsa.241130, Cucsa.011280, Cucsa.192490, Cucsa.094800, Cucsa.257250,
Cucsa.132600, Cucsa.268950, Cucsa.181730, Cucsa.339550.1, Cucsa.161490, Cucsa.076180, Cucsa.102790, Cucsa.353750, Cucsa.102540, Cucsa.084520, Cucsa.142250, Cucsa.107800, Cucsa.218460, Cucsa.079810, Cucsa.116640, Cucsa.337370, Cucsa.334150, Cucsa.142030, Cucsa.096780, Cucsa.043330, Cucsa.259290, Cucsa.139050, Cucsa.352720, Cucsa.218430, Cucsa.128430,
Cucsa.140650, Cucsa.365270, Cucsa.355670, Cucsa.031720, Cucsa.054540, Cucsa.265910, Cucsa.139110, Cucsa.149490, Cucsa.342120, Cucsa.033790, Cucsa.027620, Cucsa.392050, Cucsa.104330, Cucsa.226920, Cucsa.160780, Cucsa.367020, Cucsa.175370, Cucsa.099590, Cucsa.346000, Cucsa.321880, Cucsa.017850, Cucsa.239840, Cucsa.099690, Cucsa.178650, Cucsa.079370,
Cucsa.194400, Cucsa.139170, Cucsa.213580, Cucsa.320110, Cucsa.181060, Cucsa.254640, Cucsa.048780, Cucsa.082230, Cucsa.325950, Cucsa.258740, Cucsa.078490, Cucsa.322380, Cucsa.283550, Cucsa.251510, Cucsa.012510, Cucsa.195790, Cucsa.113080, Cucsa.163640, Cucsa.395680, Cucsa.102430, Cucsa.386830, Cucsa.333890, Cucsa.284710, Cucsa.361400, Cucsa.047020,
Cucsa.242750, Cucsa.106050, Cucsa.307450, Cucsa.388080, Cucsa.032670, Cucsa.232600, Cucsa.122890, Cucsa.242010, Cucsa.214060, Cucsa.182100, Cucsa.303370, Cucsa.160760, Cucsa.307540, Cucsa.322410, Cucsa.054270, Cucsa.283090, Cucsa.395780, Cucsa.374680, Cucsa.370390, Cucsa.154980, Cucsa.115670, Cucsa.108000, Cucsa.328850, Cucsa.364910, Cucsa.345750,
Cucsa.127440, Cucsa.345870, Cucsa.250220, Cucsa.394980, Cucsa.251240, Cucsa.078220, Cucsa.128560, Cucsa.114760, Cucsa.240540, Cucsa.366550, Cucsa.300080, Cucsa.065240, Cucsa.311230, Cucsa.114270, Cucsa.251110, Cucsa.255290, Cucsa.258070, Cucsa.382180, Cucsa.081220, Cucsa.086750, Cucsa.310890, Cucsa.291710, Cucsa.271370, Cucsa.303430, Cucsa.360800,
Cucsa.051080, Cucsa.238190, Cucsa.127040, Cucsa.388280, Cucsa.242170, Cucsa.395210, Cucsa.254320, Cucsa.319820, Cucsa.198410, Cucsa.385240, Cucsa.254410, Cucsa.352310, Cucsa.370370, Cucsa.196750, Cucsa.107750, Cucsa.278560, Cucsa.098090, Cucsa.195000, Cucsa.377960, Cucsa.320400, Cucsa.303030, Cucsa.339000, Cucsa.238460, Cucsa.339380, Cucsa.113500,
Cucsa.045630, Cucsa.104170, Cucsa.348770, Cucsa.312140, Cucsa.138370, Cucsa.370550, Cucsa.285260, Cucsa.165130, Cucsa.339730, Cucsa.370500, Cucsa.004650, Cucsa.327110, Cucsa.047830, Cucsa.332730, Cucsa.116760, Cucsa.132100, Cucsa.096840, Cucsa.381890, Cucsa.197940, Cucsa.011490, Cucsa.157200, Cucsa.013950, Cucsa.322040, Cucsa.057670, Cucsa.157850,
Cucsa.116330, Cucsa.107060, Cucsa.162080, Cucsa.205240, Cucsa.185800, Cucsa.196410, Cucsa.102800, Cucsa.044490, Cucsa.235680, Cucsa.206200, Cucsa.148650, Cucsa.048050, Cucsa.265840, Cucsa.130770, Cucsa.062050, Cucsa.395760, Cucsa.147860, Cucsa.232270, Cucsa.144050, Cucsa.273540, Cucsa.252970, Cucsa.253350, Cucsa.066630, Cucsa.048670, Cucsa.124800,
Cucsa.083870, Cucsa.219960, Cucsa.253570, Cucsa.018340, Cucsa.107140, Cucsa.362840, Cucsa.349250, Cucsa.303580, Cucsa.166060, Cucsa.280720, Cucsa.161760, Cucsa.011040, Cucsa.251490, Cucsa.140330, Cucsa.050460, Cucsa.306940, Cucsa.112150, Cucsa.042210, Cucsa.137740, Cucsa.050820, Cucsa.321120, Cucsa.256040, Cucsa.076340, Cucsa.349190, Cucsa.259500,
Cucsa.166150, Cucsa.127360, Cucsa.012910, Cucsa.141750, Cucsa.118560, Cucsa.213370, Cucsa.307050, Cucsa.259380, Cucsa.302480, Cucsa.130220, Cucsa.388740, Cucsa.014000, Cucsa.213720, Cucsa.139350, Cucsa.311640, Cucsa.212380, Cucsa.241110, Cucsa.035240, Cucsa.308810, Cucsa.277200, Cucsa.299780, Cucsa.327200, Cucsa.042660, Cucsa.148280, Cucsa.288880,
Cucsa.303660, Cucsa.232640, Cucsa.374220, Cucsa.286340, Cucsa.265900, Cucsa.116100, Cucsa.155930, Cucsa.130030, Cucsa.346510, Cucsa.360530, Cucsa.010910, Cucsa.282970, Cucsa.179020, Cucsa.386670, Cucsa.161200, Cucsa.149300, Cucsa.097100, Cucsa.166980, Cucsa.308470, Cucsa.089980, Cucsa.086390, Cucsa.395710, Cucsa.277310, Cucsa.111800, Cucsa.284470,
Cucsa.105580, Cucsa.011890, Cucsa.084830, Cucsa.153130, Cucsa.286360, Cucsa.258830, Cucsa.029530, Cucsa.365050, Cucsa.029910, Cucsa.362530, Cucsa.043220, Cucsa.123950, Cucsa.249950, Cucsa.321470, Cucsa.196510, Cucsa.079870, Cucsa.042170, Cucsa.323240, Cucsa.327950, Cucsa.102490, Cucsa.200380, Cucsa.160520, Cucsa.132680, Cucsa.058630, Cucsa.160200,
Cucsa.096810, Cucsa.121810, Cucsa.308620, Cucsa.012670, Cucsa.043990, Cucsa.116980, Cucsa.141780, Cucsa.308540, Cucsa.130320, Cucsa.256470, Cucsa.088590, Cucsa.282950, Cucsa.158660, Cucsa.259980, Cucsa.285630, Cucsa.240580, Cucsa.162210, Cucsa.349290, Cucsa.374310, Cucsa.108590, Cucsa.011400, Cucsa.067880, Cucsa.159720, Cucsa.250010, Cucsa.318860,
Cucsa.280900, Cucsa.165190, Cucsa.378450, Cucsa.185600, Cucsa.378920, Cucsa.197960, Cucsa.219050, Cucsa.205590, Cucsa.271310, Cucsa.067270, Cucsa.089730, Cucsa.043090, Cucsa.322220, Cucsa.320500, Cucsa.106490, Cucsa.205200, Cucsa.367010, Cucsa.136790, Cucsa.255820, Cucsa.334570, Cucsa.143210, Cucsa.379950, Cucsa.198750, Cucsa.248080, Cucsa.102580,
Cucsa.032160, Cucsa.094760, Cucsa.145050, Cucsa.280990, Cucsa.157530, Cucsa.281410, Cucsa.383160, Cucsa.254910, Cucsa.254110, Cucsa.089440, Cucsa.232550, Cucsa.029510, Cucsa.101480, Cucsa.385620, Cucsa.109520, Cucsa.256750, Cucsa.097040, Cucsa.045060, Cucsa.253320, Cucsa.378810, Cucsa.032250, Cucsa.175780, Cucsa.069180, Cucsa.339800, Cucsa.205180,
Cucsa.248980, Cucsa.281860, Cucsa.341260, Cucsa.331920, Cucsa.089220, Cucsa.195210, Cucsa.219520, Cucsa.050040, Cucsa.254120, Cucsa.259570, Cucsa.185080, Cucsa.180120, Cucsa.285530, Cucsa.158290, Cucsa.383820, Cucsa.129700, Cucsa.122900, Cucsa.091770, Cucsa.365550, Cucsa.146960, Cucsa.209350, Cucsa.218610, Cucsa.206400, Cucsa.083650, Cucsa.077890,
Cucsa.055930, Cucsa.232720, Cucsa.073220, Cucsa.320380, Cucsa.032300, Cucsa.086900, Cucsa.118230, Cucsa.249990, Cucsa.147040, Cucsa.076290, Cucsa.090350, Cucsa.095890, Cucsa.049930, Cucsa.241720, Cucsa.307500, Cucsa.127390, Cucsa.257990, Cucsa.271070, Cucsa.274400, Cucsa.219150, Cucsa.121540, Cucsa.326090, Cucsa.306820, Cucsa.147760, Cucsa.089370,
Cucsa.241600, Cucsa.047950, Cucsa.026480, Cucsa.385730, Cucsa.135890, Cucsa.242470, Cucsa.249000, Cucsa.165380, Cucsa.358530, Cucsa.045110, Cucsa.385310, Cucsa.337860, Cucsa.136800, Cucsa.105880, Cucsa.055870, Cucsa.031830, Cucsa.286300, Cucsa.166190, Cucsa.129450, Cucsa.249350, Cucsa.130230, Cucsa.241370, Cucsa.007860, Cucsa.106590, Cucsa.219510,
Cucsa.043550, Cucsa.383580, Cucsa.143050, Cucsa.255160, Cucsa.304020, Cucsa.310780, Cucsa.075810, Cucsa.245820, Cucsa.338120, Cucsa.326630, Cucsa.114350, Cucsa.005310, Cucsa.095640, Cucsa.285220, Cucsa.280320, Cucsa.012060, Cucsa.157320, Cucsa.089780, Cucsa.253310, Cucsa.338680, Cucsa.322130, Cucsa.202210, Cucsa.066640, Cucsa.340770, Cucsa.368380,
Cucsa.339510, Cucsa.242720, Cucsa.103350, Cucsa.174610, Cucsa.393020, Cucsa.241750, Cucsa.393860, Cucsa.273460, Cucsa.319380, Cucsa.322280, Cucsa.314450, Cucsa.255770, Cucsa.054170, Cucsa.233160, Cucsa.320800, Cucsa.176580, Cucsa.141980, Cucsa.002650, Cucsa.208330, Cucsa.253340, Cucsa.149890, Cucsa.232430, Cucsa.077180, Cucsa.271170, Cucsa.139080,
Cucsa.335540, Cucsa.308820, Cucsa.185740, Cucsa.124180, Cucsa.381310, Cucsa.109200, Cucsa.057870, Cucsa.207400, Cucsa.066430, Cucsa.100470, Cucsa.322480, Cucsa.095110, Cucsa.312900, Cucsa.159800, Cucsa.047600, Cucsa.280420, Cucsa.304100, Cucsa.033690, Cucsa.105790, Cucsa.142500, Cucsa.200140, Cucsa.130280, Cucsa.395320, Cucsa.088700, Cucsa.239620,
Cucsa.245620, Cucsa.239470, Cucsa.198250, Cucsa.228370, Cucsa.386850, Cucsa.055890, Cucsa.137660, Cucsa.159790, Cucsa.046000, Cucsa.213590, Cucsa.285160, Cucsa.058020, Cucsa.341050, Cucsa.092400, Cucsa.308190, Cucsa.046290, Cucsa.283290, Cucsa.032740, Cucsa.149940, Cucsa.128070, Cucsa.172680, Cucsa.300870, Cucsa.201710, Cucsa.047130, Cucsa.361180,
Cucsa.073180, Cucsa.009270, Cucsa.366400, Cucsa.338560, Cucsa.108140, Cucsa.271440, Cucsa.255790, Cucsa.350820, Cucsa.308170, Cucsa.112540, Cucsa.099290, Cucsa.092450, Cucsa.084550, Cucsa.167090, Cucsa.302420, Cucsa.043770, Cucsa.048350, Cucsa.394080, Cucsa.085720, Cucsa.379890, Cucsa.045730, Cucsa.085240, Cucsa.257420, Cucsa.198280, Cucsa.178470,
Cucsa.099270, Cucsa.010620, Cucsa.264750, Cucsa.321690, Cucsa.281430, Cucsa.271760, Cucsa.311740, Cucsa.044670, Cucsa.273570, Cucsa.148760, Cucsa.130790, Cucsa.177480, Cucsa.155480, Cucsa.160720, Cucsa.370410, Cucsa.094920, Cucsa.109130, Cucsa.385670, Cucsa.043320, Cucsa.106550, Cucsa.145080, Cucsa.176320, Cucsa.151770, Cucsa.132270, Cucsa.002680,
Cucsa.088630, Cucsa.150080, Cucsa.337050, Cucsa.366600, Cucsa.213650, Cucsa.245670, Cucsa.095600, Cucsa.274750, Cucsa.049960, Cucsa.342290, Cucsa.160670, Cucsa.311670, Cucsa.165050, Cucsa.091850, Cucsa.003200, Cucsa.275240, Cucsa.165700, Cucsa.320830, Cucsa.205230, Cucsa.271120, Cucsa.364800, Cucsa.178660, Cucsa.078080, Cucsa.088960, Cucsa.191000,
Cucsa.200050, Cucsa.282590, Cucsa.256250, Cucsa.137040, Cucsa.144290, Cucsa.142400, Cucsa.331930, Cucsa.048270, Cucsa.128230, Cucsa.055910, Cucsa.198910, Cucsa.163800, Cucsa.063160, Cucsa.319610, Cucsa.331880, Cucsa.327150, Cucsa.353810, Cucsa.226870, Cucsa.340000, Cucsa.286780, Cucsa.048500, Cucsa.217950, Cucsa.077640, Cucsa.101720, Cucsa.313530,
Cucsa.135390, Cucsa.382190, Cucsa.038040, Cucsa.119040, Cucsa.127860, Cucsa.307240, Cucsa.045450, Cucsa.236880, Cucsa.341180, Cucsa.160080, Cucsa.293960, Cucsa.291520, Cucsa.362380, Cucsa.241210, Cucsa.117140, Cucsa.147980, Cucsa.100920, Cucsa.127880, Cucsa.220020, Cucsa.252460, Cucsa.184970, Cucsa.069210, Cucsa.330280, Cucsa.049060, Cucsa.196210,
Cucsa.098410, Cucsa.197990, Cucsa.398290, Cucsa.098010, Cucsa.367100, Cucsa.194260, Cucsa.074810, Cucsa.012030, Cucsa.342970, Cucsa.087680, Cucsa.286460, Cucsa.258800, Cucsa.176360, Cucsa.089490, Cucsa.374690, Cucsa.280810, Cucsa.238100, Cucsa.222620, Cucsa.042300, Cucsa.117010, Cucsa.321710, Cucsa.167180, Cucsa.282840, Cucsa.076990, Cucsa.345890,
Cucsa.366530, Cucsa.378540, Cucsa.044660, Cucsa.087830, Cucsa.258950, Cucsa.051710, Cucsa.167170, Cucsa.382210, Cucsa.108500, Cucsa.201150, Cucsa.366790, Cucsa.175420, Cucsa.160060, Cucsa.198180, Cucsa.391890, Cucsa.034750, Cucsa.178410, Cucsa.359780, Cucsa.239720, Cucsa.256110, Cucsa.241930, Cucsa.307060, Cucsa.021680, Cucsa.017480, Cucsa.091370,
Cucsa.325870, Cucsa.340140, Cucsa.260150, Cucsa.205340, Cucsa.174380, Cucsa.136010, Cucsa.357280, Cucsa.088290, Cucsa.055920, Cucsa.141700, Cucsa.126480, Cucsa.112590, Cucsa.241440, Cucsa.097780, Cucsa.202020, Cucsa.078170, Cucsa.092760, Cucsa.397960, Cucsa.373350, Cucsa.101370, Cucsa.181920, Cucsa.244550, Cucsa.008880, Cucsa.059610, Cucsa.299640,
Cucsa.114810, Cucsa.197910, Cucsa.383750, Cucsa.164290, Cucsa.066540, Cucsa.259280, Cucsa.134810, Cucsa.242130, Cucsa.161280, Cucsa.069370, Cucsa.198930, Cucsa.069380, Cucsa.106680, Cucsa.053340, Cucsa.342890, Cucsa.338950, Cucsa.300060, Cucsa.043100, Cucsa.124340, Cucsa.320160, Cucsa.251690, Cucsa.242500, Cucsa.232060, Cucsa.285200, Cucsa.123510,
Cucsa.328020, Cucsa.200130, Cucsa.136000, Cucsa.310830, Cucsa.007160, Cucsa.304230, Cucsa.200260, Cucsa.084280, Cucsa.335520, Cucsa.120560, Cucsa.198490, Cucsa.075710, Cucsa.205610, Cucsa.130450, Cucsa.146870, Cucsa.228800, Cucsa.102400, Cucsa.150280, Cucsa.149810, Cucsa.160090, Cucsa.162190, Cucsa.196200, Cucsa.378780, Cucsa.124220, Cucsa.170720,
Cucsa.012760, Cucsa.120840, Cucsa.358660, Cucsa.353310, Cucsa.029900, Cucsa.065690, Cucsa.132730, Cucsa.302440, Cucsa.235570, Cucsa.018830, Cucsa.251860, Cucsa.136220, Cucsa.098250, Cucsa.258520, Cucsa.271210, Cucsa.130380, Cucsa.375480, Cucsa.257220, Cucsa.397270, Cucsa.289040, Cucsa.178140, Cucsa.108110, Cucsa.093810, Cucsa.140740, Cucsa.253550,
Cucsa.237000, Cucsa.125500, Cucsa.095260, Cucsa.160570, Cucsa.378720, Cucsa.096360, Cucsa.045440, Cucsa.075720, Cucsa.310610, Cucsa.362130, Cucsa.192160, Cucsa.184340, Cucsa.076370, Cucsa.259210, Cucsa.257720, Cucsa.135920, Cucsa.308580, Cucsa.047630, Cucsa.147920, Cucsa.265990, Cucsa.313660, Cucsa.362930, Cucsa.241570, Cucsa.130650, Cucsa.246950,
Cucsa.298410, Cucsa.045950, Cucsa.273530, Cucsa.050000, Cucsa.181870, Cucsa.323050, Cucsa.365580, Cucsa.115480, Cucsa.095820, Cucsa.136810, Cucsa.313590, Cucsa.174360, Cucsa.394860, Cucsa.310770, Cucsa.245500, Cucsa.364950, Cucsa.180110, Cucsa.162580, Cucsa.005050, Cucsa.200420, Cucsa.308430, Cucsa.122940, Cucsa.161410, Cucsa.348570, Cucsa.319860,
Cucsa.383090, Cucsa.141900, Cucsa.077530, Cucsa.239640, Cucsa.277790, Cucsa.101730, Cucsa.165240, Cucsa.232280, Cucsa.072830, Cucsa.109570, Cucsa.310970, Cucsa.291760, Cucsa.198140, Cucsa.095560, Cucsa.018200, Cucsa.033920, Cucsa.050540, Cucsa.311050, Cucsa.043590, Cucsa.043940, Cucsa.398240, Cucsa.198190, Cucsa.360350, Cucsa.238290, Cucsa.047800,
Cucsa.042770, Cucsa.195190, Cucsa.158050, Cucsa.108600, Cucsa.257500, Cucsa.348610, Cucsa.167590, Cucsa.144410, Cucsa.309470, Cucsa.177410, Cucsa.301960, Cucsa.205170, Cucsa.377800, Cucsa.299790, Cucsa.259860, Cucsa.318700, Cucsa.319680, Cucsa.205120, Cucsa.088180, Cucsa.340060, Cucsa.083890, Cucsa.232470, Cucsa.316390, Cucsa.282740, Cucsa.155970,
Cucsa.362480, Cucsa.165890, Cucsa.048720, Cucsa.201420, Cucsa.240730, Cucsa.318720, Cucsa.166090, Cucsa.119220, Cucsa.061570, Cucsa.252560, Cucsa.152860, Cucsa.250230, Cucsa.007350, Cucsa.377320, Cucsa.187210, Cucsa.320630, Cucsa.180580, Cucsa.101820, Cucsa.256740, Cucsa.308310, Cucsa.320350, Cucsa.106640, Cucsa.121550, Cucsa.056190, Cucsa.327750,
Cucsa.096610, Cucsa.304220, Cucsa.320930, Cucsa.263920, Cucsa.047120, Cucsa.282940, Cucsa.396020, Cucsa.012680, Cucsa.386690, Cucsa.194320, Cucsa.096970, Cucsa.151940, Cucsa.322420, Cucsa.139450, Cucsa.147580, Cucsa.245580, Cucsa.162780, Cucsa.184660, Cucsa.288650, Cucsa.251480, Cucsa.057990, Cucsa.188390, Cucsa.123970, Cucsa.165210, Cucsa.136660,
Cucsa.053500, Cucsa.284820, Cucsa.037180, Cucsa.083640, Cucsa.213750, Cucsa.234180, Cucsa.353090, Cucsa.198900, Cucsa.252130, Cucsa.282690, Cucsa.383760, Cucsa.052580, Cucsa.253200, Cucsa.094770, Cucsa.161450, Cucsa.391750, Cucsa.133150, Cucsa.088310, Cucsa.282050, Cucsa.059770, Cucsa.235550, Cucsa.317680, Cucsa.253910, Cucsa.320640, Cucsa.323170,
Cucsa.244510, Cucsa.273930, Cucsa.192410, Cucsa.205500, Cucsa.241960, Cucsa.132480, Cucsa.342020, Cucsa.109640, Cucsa.034630, Cucsa.156390, Cucsa.392150, Cucsa.232340, Cucsa.198330, Cucsa.008280, Cucsa.087780, Cucsa.284110, Cucsa.165610, Cucsa.192320, Cucsa.116350, Cucsa.112320, Cucsa.363650, Cucsa.216930, Cucsa.063670, Cucsa.093880, Cucsa.075630,
Cucsa.128580, Cucsa.218310, Cucsa.045970, Cucsa.304700, Cucsa.237820, Cucsa.130560, Cucsa.071060, Cucsa.271970, Cucsa.100350, Cucsa.189370, Cucsa.101880, Cucsa.138830, Cucsa.302970, Cucsa.285420, Cucsa.272320, Cucsa.234050, Cucsa.348560, Cucsa.077040, Cucsa.024070, Cucsa.052660, Cucsa.077480, Cucsa.124020, Cucsa.069480, Cucsa.193080, Cucsa.323010,
Cucsa.232300, Cucsa.339130, Cucsa.245770, Cucsa.162090, Cucsa.212710, Cucsa.006280, Cucsa.118530, Cucsa.271580, Cucsa.172130, Cucsa.397320, Cucsa.172480, Cucsa.051120, Cucsa.383510, Cucsa.271330, Cucsa.113540, Cucsa.352440, Cucsa.031560, Cucsa.310660, Cucsa.228410, Cucsa.240990, Cucsa.181760, Cucsa.024120, Cucsa.097090, Cucsa.391640, Cucsa.308870,
Cucsa.317690, Cucsa.130160, Cucsa.066580, Cucsa.175630, Cucsa.254930, Cucsa.295050, Cucsa.281470, Cucsa.114820, Cucsa.182130, Cucsa.250610, Cucsa.161010, Cucsa.254790, Cucsa.040350, Cucsa.359500, Cucsa.377880, Cucsa.309010, Cucsa.125000, Cucsa.135100, Cucsa.397210, Cucsa.374110, Cucsa.193250, Cucsa.333870, Cucsa.385250, Cucsa.213090, Cucsa.124050,
Cucsa.310840, Cucsa.129630, Cucsa.312810, Cucsa.369200, Cucsa.308630, Cucsa.047070, Cucsa.191640, Cucsa.119020, Cucsa.107110, Cucsa.046580, Cucsa.065680, Cucsa.104240, Cucsa.065640, Cucsa.274420, Cucsa.171640, Cucsa.118500, Cucsa.179780, Cucsa.342580, Cucsa.193060, Cucsa.149200, Cucsa.052670, Cucsa.370340, Cucsa.177190, Cucsa.079900, Cucsa.101310,
Cucsa.234170, Cucsa.107230, Cucsa.232530, Cucsa.114770, Cucsa.339200, Cucsa.313090, Cucsa.086790, Cucsa.042080, Cucsa.013930, Cucsa.135650, Cucsa.255610, Cucsa.103320, Cucsa.256880, Cucsa.114790, Cucsa.170010, Cucsa.197100, Cucsa.215330, Cucsa.167160, Cucsa.163050, Cucsa.385390, Cucsa.010970, Cucsa.273340, Cucsa.205370, Cucsa.136440, Cucsa.033640,
Cucsa.133650, Cucsa.197950, Cucsa.254590, Cucsa.095120, Cucsa.392000, Cucsa.247870, Cucsa.096800, Cucsa.032270, Cucsa.160140, Cucsa.339490, Cucsa.116210, Cucsa.386820, Cucsa.259580, Cucsa.011340, Cucsa.130830, Cucsa.119670, Cucsa.201360, Cucsa.144190, Cucsa.023960, Cucsa.109730, Cucsa.301820, Cucsa.280520, Cucsa.321420, Cucsa.157920, Cucsa.101930,
Cucsa.172250, Cucsa.360020, Cucsa.178130, Cucsa.295090, Cucsa.327730, Cucsa.258900, Cucsa.366480, Cucsa.102360, Cucsa.109880, Cucsa.219740, Cucsa.013980, Cucsa.391760, Cucsa.116630, Cucsa.045460, Cucsa.084480, Cucsa.230110, Cucsa.256910, Cucsa.084590, Cucsa.156850, Cucsa.005350, Cucsa.308480, Cucsa.067550, Cucsa.096180, Cucsa.031760, Cucsa.184740,
Cucsa.005300, Cucsa.160370, Cucsa.273260, Cucsa.392070, Cucsa.185690, Cucsa.272060, Cucsa.117820, Cucsa.312170, Cucsa.149800, Cucsa.317380, Cucsa.126880, Cucsa.201860, Cucsa.105300, Cucsa.193260, Cucsa.122100, Cucsa.079620, Cucsa.149600, Cucsa.175450, Cucsa.116700, Cucsa.116520, Cucsa.107960, Cucsa.218440, Cucsa.158550, Cucsa.119980, Cucsa.364160,
Cucsa.365450, Cucsa.394620, Cucsa.094100, Cucsa.073080, Cucsa.352460, Cucsa.254270, Cucsa.126860, Cucsa.286170, Cucsa.044080, Cucsa.161160, Cucsa.094630, Cucsa.032500, Cucsa.295150, Cucsa.049580, Cucsa.058470, Cucsa.111220, Cucsa.310510, Cucsa.134600, Cucsa.006950, Cucsa.014060, Cucsa.366450, Cucsa.151180, Cucsa.161600, Cucsa.286380, Cucsa.249960,
Cucsa.307120, Cucsa.089920, Cucsa.197310, Cucsa.304190, Cucsa.303040, Cucsa.326640, Cucsa.258480, Cucsa.392470, Cucsa.192150, Cucsa.254620, Cucsa.392390, Cucsa.127920, Cucsa.207290, Cucsa.285090, Cucsa.160220, Cucsa.120830, Cucsa.359690, Cucsa.076480, Cucsa.049900, Cucsa.155960, Cucsa.146610, Cucsa.219800, Cucsa.383770, Cucsa.362870, Cucsa.205470,
Cucsa.271710, Cucsa.370350, Cucsa.395380, Cucsa.392180, Cucsa.258540, Cucsa.041830, Cucsa.366780, Cucsa.131890, Cucsa.334860, Cucsa.023660, Cucsa.142490, Cucsa.242650, Cucsa.116990, Cucsa.329460, Cucsa.237460, Cucsa.005270, Cucsa.298480, Cucsa.327650, Cucsa.308900, Cucsa.086820, Cucsa.157010, Cucsa.322450, Cucsa.117810, Cucsa.114320, Cucsa.311370,
Cucsa.237080, Cucsa.398770, Cucsa.392160, Cucsa.168290, Cucsa.157430, Cucsa.086950, Cucsa.146620, Cucsa.276050, Cucsa.301900, Cucsa.165390, Cucsa.130370, Cucsa.016480, Cucsa.136430, Cucsa.318870, Cucsa.253240, Cucsa.002590, Cucsa.306850, Cucsa.101060, Cucsa.273250, Cucsa.375290, Cucsa.102950, Cucsa.311840, Cucsa.310450, Cucsa.202370, Cucsa.121820,
Cucsa.126300, Cucsa.201320, Cucsa.285280, Cucsa.151320, Cucsa.086340, Cucsa.339360, Cucsa.164760, Cucsa.095070, Cucsa.165280, Cucsa.139040, Cucsa.192630, Cucsa.012480, Cucsa.185130, Cucsa.148350, Cucsa.178800, Cucsa.282880, Cucsa.102120, Cucsa.146980, Cucsa.000250, Cucsa.162730, Cucsa.219610, Cucsa.096690, Cucsa.130110
